Pathway: RNA polymerase - Methylotenera versatilis
KEGG pathway meh03020
Organism: Methylotenera versatilis (Prokaryotes > Bacteria > Betaproteobacteria > Methylotenera)
Genes are placed on KEGG's reference pathway by orthology. The organism may not use every step.
Class: Genetic Information Processing > Transcription

Genes:
  M301_0329: DNA-directed RNA polymerase, beta subunit [K03043; EC 2.7.7.6]
  M301_0330: DNA-directed RNA polymerase, beta' subunit [K03046; EC 2.7.7.6]
  M301_0361: DNA-directed RNA polymerase, alpha subunit [K03040; EC 2.7.7.6]
  M301_0086: DNA-directed RNA polymerase, omega subunit [K03060; EC 2.7.7.6]
